Gluconeogenesis in Desulfobacter postgatei 2ac9

Class: Carbohydrate biosynthesis. Proteins placed by automatic annotation (unreviewed entries).

Member: pyruvate, water dikinase (EC 2.7.9.2). Genes: DespoDRAFT_00037 (I5AXX7), DespoDRAFT_00514 (I5AZ67)
  pyruvate + ATP + H2O = phosphoenolpyruvate + AMP + phosphate + 2 H(+) [RHEA:11364]
Member: glucose-6-phosphate isomerase (EC 5.3.1.9). Genes: pgi (DespoDRAFT_02216, I5B3N2)
  alpha-D-glucose 6-phosphate = beta-D-fructose 6-phosphate [RHEA:11816]
Member: triose-phosphate isomerase (EC 5.3.1.1). Genes: tpiA (DespoDRAFT_01094, I5B0Q1)
  D-glyceraldehyde 3-phosphate = dihydroxyacetone phosphate [RHEA:18585]
Member: pyruvate carboxylase (EC 6.4.1.1). Genes: DespoDRAFT_00286 (I5AYK5)
  hydrogencarbonate + pyruvate + ATP = oxaloacetate + ADP + phosphate + H(+) [RHEA:20844]
